Selenocysteinyl-tRNA(Sec) biosynthesis in Achlya hypogyna

Class: Aminoacyl-tRNA biosynthesis. Proteins placed by automatic annotation (unreviewed entries).

Sub-pathway: selenocysteinyl-tRNA(Sec) from L-seryl-tRNA(Sec) (archaeal/eukaryal route)
Step 2 of 2: O-phospho-L-seryl-tRNA(Sec):L-selenocysteinyl-tRNA synthase (EC 2.9.1.2). Genes: ACHHYP_16582 (A0A1V9ZDZ2)
  O-phospho-L-seryl-tRNA(Sec) + selenophosphate + H2O = L-selenocysteinyl-tRNA(Sec) + 2 phosphate [RHEA:25041]
